Organism: Escherichia coli Nissle 1917
Source: ECOL316435-WGSCyc 22.0 (computationally predicted pathway/genome database)

Reactions in order:
1. UDP-N-acetyl-α-D-glucosamine + phosphoenolpyruvate => UDP-N-acetyl-α-D-glucosamine-enolpyruvate + phosphate (EC 2.5.1.7)
   enzyme: UDP-N-acetylglucosamine 1-carboxyvinyltransferase, encoded by GNBM-1395
2. H+ + NADPH + UDP-N-acetyl-α-D-glucosamine-enolpyruvate => NADP+ + UDP-N-α-D-acetylmuramate (EC 1.3.1.98)
   enzyme: UDP-N-acetylenolpyruvoylglucosamine reductase, encoded by GNBM-4845
3. L-alanine + UDP-N-α-D-acetylmuramate + ATP => H+ + UDP-N-acetylmuramyl-L-Ala + phosphate + ADP (EC 6.3.2.8)
   enzyme: UDP-N-acetylmuramate--alanine ligase, encoded by GNBM-3056
4. L-glutamate => D-glutamate (EC 5.1.1.3)
   enzyme: Uncharacterized protein YgeA of aspartate/glutamate/hydantoin racemase family, encoded by GNBM-2930
   enzyme: Glutamate racemase, encoded by GNBM-4081
5. UDP-N-acetylmuramyl-L-Ala + D-glutamate + ATP => H+ + UDP-N-acetylmuramoyl-L-alanyl-D-glutamate + phosphate + ADP (EC 6.3.2.9)
   enzyme: UDP-N-acetylmuramoylalanine--D-glutamate ligase, encoded by GNBM-3059
   follows step 3
6. UDP-N-acetylmuramoyl-L-alanyl-D-glutamate + meso-diaminopimelate + ATP => H+ + UDP-N-acetylmuramoyl-L-alanyl-D-glutamyl-meso-2,6-diaminopimelate + phosphate + ADP (EC 6.3.2.13)
   enzyme: UDP-N-acetylmuramoylalanyl-D-glutamate--2, 6-diaminopimelate ligase, encoded by GNBM-3062
7. 2 D-alanine + ATP => H+ + D-alanyl-D-alanine + phosphate + ADP (EC 6.3.2.4)
   enzyme: D-alanine--D-alanine ligase, encoded by GNBM-3055
   enzyme: D-alanine--D-alanine ligase A, encoded by GNBM-1496
8. UDP-N-acetylmuramoyl-L-alanyl-D-glutamyl-meso-2,6-diaminopimelate + D-alanyl-D-alanine + ATP => H+ + UDP-N-acetylmuramoyl-L-alanyl-D-glutamyl-meso-2,6-diaminopimelyl-D-alanyl-D-alanine + phosphate + ADP (EC 6.3.2.10)
   enzyme: UDP-N-acetylmuramoylalanyl-D-glutamyl-2, 6-diaminopimelate--D-alanyl-D-alanine ligase, encoded by GNBM-3061
   follows step 6

Genes (10): GNBM-1395, GNBM-4845, GNBM-3056, GNBM-2930, GNBM-4081, GNBM-3059, GNBM-3062, GNBM-3055, GNBM-1496, GNBM-3061

Pathway name: UDP-N-acetylmuramoyl-pentapeptide biosynthesis III (meso-DAP-containing)

Identifier: PWY-6387
Pathway class: UDP-N-Acetylmuramoyl-Pentapeptide Biosynthesis
Part of: peptidoglycan biosynthesis I (meso-diaminopimelate containing); peptidoglycan biosynthesis III (mycobacteria)
Linked pathways: L-alanine -> alanine biosynthesis I; meso-diaminopimelate -> lysine biosynthesis I; L-glutamate -> glutamate biosynthesis I; D-alanine -> alanine biosynthesis I; UDP-N-acetyl-α-D-glucosamine -> UDP-N-acetyl-D-glucosamine biosynthesis I
Evidence: computational
